A KEGG organism pathway
Organism: Actinomyces timonensis (Prokaryotes > Bacteria > Actinomycetota > Actinomyces)
The steps and any description are KEGG's general ones. This genome's genes are matched to them by orthology.
Only part of this genome's gene assignments is listed here.

[Genes]
* rpoZ (ABXS69_06270): DNA-directed RNA polymerase subunit omega [K03060; EC 2.7.7.6]

Name of this pathway: RNA polymerase - Actinomyces timonensis
KEGG pathway atin03020
Class: Genetic Information Processing > Transcription
